# tgfb1b
Organism: Danio rerio

Receptors in cell-cell communication lists:
1. acvr1ba+tgfbr2a: listed by CellChatDB; TGFb signalling; secreted signaling; PMID 27449815
2. acvr1ba+tgfbr2b: listed by CellChatDB; TGFb signalling; secreted signaling; PMID 27449815
3. acvr1bb+tgfbr2a: listed by CellChatDB; TGFb signalling; secreted signaling; PMID 27449815
4. acvr1bb+tgfbr2b: listed by CellChatDB; TGFb signalling; secreted signaling; PMID 27449815
5. acvr1ca+tgfbr2a: listed by CellChatDB; TGFb signalling; secreted signaling; PMID 27449815
6. acvr1ca+tgfbr2b: listed by CellChatDB; TGFb signalling; secreted signaling; PMID 27449815
7. acvr1cb+tgfbr2a: listed by CellChatDB; TGFb signalling; secreted signaling; PMID 27449815
8. acvr1cb+tgfbr2b: listed by CellChatDB; TGFb signalling; secreted signaling; PMID 27449815
9. tgfbr1a+tgfbr2a: listed by CellChatDB; TGFb signalling; secreted signaling; KEGG: mmu04350
10. tgfbr1a+tgfbr2b: listed by CellChatDB; TGFb signalling; secreted signaling; KEGG: mmu04350
11. tgfbr1b+tgfbr2a: listed by CellChatDB; TGFb signalling; secreted signaling; KEGG: mmu04350
12. tgfbr1b+tgfbr2b: listed by CellChatDB; TGFb signalling; secreted signaling; KEGG: mmu04350